Organism: Aegilops tauschii
Source: MapMan bin assignment (PLAZA 5.0)

Genes assigned to this bin (1):
- AET5Gv20604300

MapMan bin: Photosynthesis > photophosphorylation > photosystem I > PS-I complex > component PsaG
Identifier: 1.1.4.2.7
Parent bin: Photosynthesis > photophosphorylation > photosystem I > PS-I complex
